Putrescine biosynthesis III

Organism: Synechocystis sp. PCC 6803
Source: Plant Reactome R-SPC-1119551; GO: obsolete putrescine biosynthetic process from arginine, via ornithine (GO:0033387)

Inferred computationally, by protein orthology, from the curated rice pathway; names of forms and residue numbers follow that pathway's proteins.

Part of: Amine and polyamine biosynthesis

Steps:

1. Ornithine decarboxylase
Inputs: L-Orn
Outputs: CO2 + Putrescine
Takes place in: cytosol
Catalysed by: lysA, ornithine decarboxylase activity (EC 4.1.1.17)
Where:
  L-Orn = L-ornithinium(1+)
  Putrescine = 1,4-butanediammonium

Participating genes (1): lysA